(R)-noradrenaline biosynthesis in Ploceus nigricollis

Class: Catecholamine biosynthesis. Proteins placed by automatic annotation (unreviewed entries).

Sub-pathway: (R)-noradrenaline from dopamine
Step 1 of 1: dopamine beta-monooxygenase (EC 1.14.17.1). Genes: Dbh (PLONIG_R11717, A0A7L0YEY6)
  dopamine + 2 L-ascorbate + O2 = (R)-noradrenaline + 2 monodehydro-L-ascorbate radical + H2O [RHEA:19117]
